# BnaA10g24020D targets

Organism: Brassica napus
Source: PlantRegMap
Method: promoter motif matches that lie in conserved elements or pass the FunTFBS conservation filter

Targets with a functional binding site (FunTFBS) (154):
BnaC07g44670D, BnaA03g03680D, BnaC02g24170D, BnaA08g02360D, BnaC04g10560D, BnaA07g01950D, BnaA06g22540D, BnaC06g02740D, BnaC09g41670D, BnaC03g24680D, BnaC01g34580D, BnaAnng40670D, BnaA01g12740D, BnaC04g03030D, BnaC09g52860D, BnaCnng67520D, BnaA03g06330D, BnaC09g06700D, BnaA02g35660D, BnaA03g26830D, BnaC01g37570D, BnaA05g03490D, BnaCnng65770D, BnaA06g23750D, BnaA08g05370D,
BnaC07g09750D, BnaC03g22840D, BnaC03g29240D, BnaA09g09560D, BnaA05g13550D, BnaC09g28320D, BnaA01g06270D, BnaC01g07580D, BnaA09g04510D, BnaC07g30590D, BnaA03g51050D, BnaA10g29820D, BnaC07g28060D, BnaA05g10100D, BnaA06g15400D, BnaA03g01510D, BnaC03g58900D, BnaC06g08930D, BNAA04G05780D, BnaCnng47970D, BnaA03g13000D, BnaC02g05930D, BnaC09g44690D, BnaCnng15710D, BnaC07g27250D,
BnaA01g27130D, BnaA01g01320D, BnaA02g07530D, BnaA02g25110D, BnaA10g07720D, BnaC04g36980D, BnaC05g36280D, BnaC09g28190D, BnaA04g23480D, BNAA02G18180D, BnaA10g18920D, BnaC09g23610D, BnaC02g05000D, BnaA10g13210D, BnaC08g00130D, BNAC05G17000D, BnaA05g35870D, BnaC04g27650D, BnaC05g46580D, BnaA06g28680D, BNAA09G26720D, BnaC06g16070D, BnaA03g08550D, BnaC09g40930D, BnaC04g11020D,
BnaA06g10710D, BnaC08g02590D, BnaC04g47350D, BnaA08g17860D, BnaAnng11580D, BnaC09g35110D, BnaA08g20950D, BnaC08g35440D, BnaA09g21240D, BnaC05g10980D, BnaA02g02530D, BnaC09g54740D, BnaC09g12780D, BnaA05g09150D, BnaC01g03360D, BnaA03g32590D, BnaC01g39540D, BnaA03g24630D, BnaC09g50400D, BnaA04g04910D, BnaC03g59240D, BnaA10g07630D, BnaC03g77560D, BnaA06g26390D, BnaC03g35580D,
BnaC06g20440D, BnaC02g40380D, BnaC03g63580D, BnaA02g34400D, BnaA04g13940D, BnaA10g20670D, BnaA09g03880D, BnaA09g20210D, BnaA07g37400D, BnaC08g07650D, BnaCnng43100D, BnaC03g49470D, BnaC09g35690D, BnaA02g01280D, BnaC02g42720D, BNAC05G19980D, BnaC05g22680D, BnaA09g01360D, BnaA03g30260D, BnaC03g38830D, BnaC07g03580D, BnaA03g20650D, BnaA05g23420D, BnaA03g02640D, BnaA03g19190D,
BnaC07g45470D, BnaA09g49190D, BnaCnng60520D, BnaA07g36440D, BnaAnng05950D, BnaA04g02560D, BnaA08g12880D, BnaC09g03300D, BnaC05g10390D, BnaC01g09670D, BnaA03g33660D, BnaC02g18390D, BnaA06g13520D, BnaA09g49720D, BnaA10g12890D, BnaA05g31960D, BnaC02g00990D, BnaA02g16660D, BnaA06g18770D, BnaA09g40830D, BnaC03g05180D, BNAA04G05790D, BnaA01g06330D, BnaC05g30960D, BnaC03g73670D,
BnaC05g42040D, BnaA04g19550D, BnaA02g34590D, BNAA06G29480D
